Pyrimidine metabolism - Brachyspira pilosicoli WesB
KEGG pathway bpw00240
Organism: Brachyspira pilosicoli WesB (Prokaryotes > Bacteria > Spirochaetota > Brachyspira)
Projected from a reference pathway through KEGG orthologs, so not all of it need apply to this organism.
Class: Metabolism > Nucleotide metabolism

## Pyrimidine deoxyribonucleotide biosynthesis, UDP => dTTP (module M00938, partly present)
Step 1: UDP => dUDP. dUDP + Thioredoxin disulfide + H2O <=> Thioredoxin + UDP (R02018, EC 1.17.4.1). Catalysed by ribonucleoside-diphosphate reductase alpha chain: nrdA (WESB_1809); ribonucleoside-diphosphate reductase beta chain: WESB_1808.
Step 2: dUDP <=> dUTP. Reaction R02331. No gene is listed for this step.
Step 3: dUTP => dUMP. dUTP + H2O <=> dUMP + Diphosphate (R02100, EC 3.6.1.23). Catalysed by dUTP diphosphatase: dut (WESB_1509).
Step 4: dUMP => dTMP. dUMP + 5,10-Methylenetetrahydrofolate <=> Dihydrofolate + dTMP (R02101, EC 2.1.1.45). Catalysed by thymidylate synthase: tysY (WESB_1241).
Step 5: dTMP => dTDP. ATP + dTMP <=> ADP + dTDP (R02094, EC 2.7.4.9). Catalysed by dTMP kinase: WESB_0852.
Step 6: dTDP <=> dTTP. Reaction R02093. No gene is listed for this step.

## Pyrimidine ribonucleotide biosynthesis, UMP => UDP/UTP,CDP/CTP (module M00052, partly present)
Step 1: UMP <=> UDP. ATP + UMP <=> ADP + UDP (R00158, EC 2.7.4.22). Catalysed by uridylate kinase: WESB_1877.
Step 2: UDP <=> UTP. Reaction R00156. No gene is listed for this step.
Step 3: UTP => CTP. ATP + UTP + Ammonia <=> ADP + Orthophosphate + CTP (R00571, EC 6.3.4.2). Catalysed by CTP synthase: WESB_0882. Alternatively: ATP + UTP + L-Glutamine + H2O <=> ADP + Orthophosphate + CTP + L-Glutamate (R00573, EC 6.3.4.2). Catalysed by CTP synthase: WESB_0882.
Step 4: CTP <=> CDP. Reaction R00570. No gene is listed for this step.

## Further reactions
  5,6-Dihydrouracil <=> 3-Ureidopropionate. 5,6-Dihydrouracil + H2O <=> 3-Ureidopropionate (R02269, EC 3.5.2.2). Catalysed by dihydropyrimidinase: WESB_2051.
  (R)-5,6-Dihydrothymine <=> (R)-3-Ureidoisobutyrate. (R)-5,6-Dihydrothymine + H2O <=> (R)-3-Ureidoisobutyrate (R03055, EC 3.5.2.2). Catalysed by dihydropyrimidinase: WESB_2051.
  L-Glutamine => Carbamoyl phosphate. 2 ATP + L-Glutamine + HCO3- + H2O <=> 2 ADP + Orthophosphate + L-Glutamate + Carbamoyl phosphate (R00575, EC 6.3.5.5). Catalysed by carbamoyl-phosphate synthase large subunit: carB (WESB_1087); carbamoyl-phosphate synthase small subunit: carA (WESB_1088).
  Carbamoyl phosphate => N-Carbamoyl-L-aspartate. Carbamoyl phosphate + L-Aspartate <=> Orthophosphate + N-Carbamoyl-L-aspartate (R01397, EC 2.1.3.2). Catalysed by aspartate carbamoyltransferase catalytic subunit: WESB_1330.
  N-Carbamoyl-L-aspartate <=> (S)-Dihydroorotate. (S)-Dihydroorotate + H2O <=> N-Carbamoyl-L-aspartate (R01993, EC 3.5.2.3). Catalysed by dihydroorotase: WESB_1329.
  (S)-Dihydroorotate <=> Orotate. (S)-Dihydroorotate + NAD+ <=> Orotate + H+ + NADH (R01869, EC 1.3.1.14). Catalysed by dihydroorotate dehydrogenase electron transfer subunit: pyrK (WESB_2414); dihydroorotate dehydrogenase (NAD+) catalytic subunit: pyrD (WESB_2415).
  Orotidine 5'-phosphate => UMP. Orotidine 5'-phosphate <=> UMP + CO2 (R00965, EC 4.1.1.23). Catalysed by orotidine-5'-phosphate decarboxylase: WESB_2416.
  Uracil => UMP. UMP + Diphosphate <=> Uracil + 5-Phospho-alpha-D-ribose 1-diphosphate (R00966, EC 2.4.2.9). Catalysed by pyrimidine operon attenuation protein / uracil phosphoribosyltransferase: WESB_0475.
  UMP => Uridine. UMP + H2O <=> Uridine + Orthophosphate (R00963, EC 3.1.3.5). Catalysed by 5'-nucleotidase: WESB_1246; 5'-nucleotidase / UDP-sugar diphosphatase: WESB_1863.
  Uracil <=> Pseudouridine 5'-phosphate. Uracil + D-Ribose 5-phosphate <=> Pseudouridine 5'-phosphate + H2O (R01055, EC 4.2.1.70). Catalysed by pseudouridylate synthase: WESB_1013.
  Uridine => Uracil. Uridine + H2O <=> Uracil + D-Ribose (R01080, EC 3.2.2.8). Catalysed by ribosylpyrimidine nucleosidase: WESB_0409.
  Uridine <=> Uracil. Uridine + Orthophosphate <=> Uracil + alpha-D-Ribose 1-phosphate (R01876, EC 2.4.2.3). Catalysed by uridine phosphorylase: udp (WESB_0646), WESB_0647.
  dUMP => dUDP. ATP + dUMP <=> ADP + dUDP (R02098, EC 2.7.4.9). Catalysed by dTMP kinase: WESB_0852.
  dUMP => Deoxyuridine. dUMP + H2O <=> Deoxyuridine + Orthophosphate (R02102, EC 3.1.3.5). Catalysed by 5'-nucleotidase: WESB_1246; 5'-nucleotidase / UDP-sugar diphosphatase: WESB_1863.
  Deoxyuridine => dUMP. ATP + Deoxyuridine <=> ADP + dUMP (R02099, EC 2.7.1.21). Catalysed by thymidine kinase: WESB_0421.
  Deoxyuridine <=> Uracil. Deoxyuridine + Orthophosphate <=> Uracil + 2-Deoxy-D-ribose 1-phosphate (R02484, EC 2.4.2.3). Catalysed by uridine phosphorylase: udp, WESB_0647.
  dTMP => Thymidine. dTMP + H2O <=> Thymidine + Orthophosphate (R01569, EC 3.1.3.5). Catalysed by 5'-nucleotidase: WESB_1246; 5'-nucleotidase / UDP-sugar diphosphatase: WESB_1863.
  Thymidine => dTMP. ATP + Thymidine <=> ADP + dTMP (R01567, EC 2.7.1.21). Catalysed by thymidine kinase: WESB_0421.
  dTTP => dTMP. dTTP + H2O <=> dTMP + Diphosphate (R11323, EC 3.6.1.9). Catalysed by nucleoside triphosphate diphosphatase: mazG (WESB_1771).
  UTP => UMP. UTP + H2O <=> UMP + Diphosphate (R00662, EC 3.6.1.9). Catalysed by nucleoside triphosphate diphosphatase: mazG.
  CTP => CMP. CTP + H2O <=> CMP + Diphosphate (R00515, EC 3.6.1.9). Catalysed by nucleoside triphosphate diphosphatase: mazG.
  CMP => Cytidine. CMP + H2O <=> Cytidine + Orthophosphate (R00511, EC 3.1.3.5). Catalysed by 5'-nucleotidase: WESB_1246; 5'-nucleotidase / UDP-sugar diphosphatase: WESB_1863.
  CMP <=> CDP. ATP + CMP <=> ADP + CDP (R00512, EC 2.7.4.25). Catalysed by CMP/dCMP kinase: WESB_1283.
  CDP => dCDP. dCDP + Thioredoxin disulfide + H2O <=> Thioredoxin + CDP (R02024, EC 1.17.4.1). Catalysed by ribonucleoside-diphosphate reductase alpha chain: nrdA; ribonucleoside-diphosphate reductase beta chain: WESB_1808.
  dCMP => Deoxycytidine. dCMP + H2O <=> Deoxycytidine + Orthophosphate (R01664, EC 3.1.3.5). Catalysed by 5'-nucleotidase: WESB_1246; 5'-nucleotidase / UDP-sugar diphosphatase: WESB_1863.
  dCMP <=> dCDP. ATP + dCMP <=> ADP + dCDP (R01665, EC 2.7.4.25). Catalysed by CMP/dCMP kinase: WESB_1283.
  dCTP => dUTP. dCTP + H2O <=> dUTP + Ammonia (R02325, EC 3.5.4.13). Catalysed by dCTP deaminase: dcd (WESB_0890).
  Cytidine => Cytosine. Cytidine + H2O <=> Cytosine + D-Ribose (R02137, EC 3.2.2.8). Catalysed by ribosylpyrimidine nucleosidase: WESB_0409.
  2',3'-Cyclic UMP => 3'-UMP. 2',3'-Cyclic UMP + H2O <=> 3'-UMP (R03538, EC 3.1.4.16). Catalysed by 2',3'-cyclic-nucleotide 2'-phosphodiesterase / 3'-nucleotidase: WESB_0930; 2',3'-cyclic-nucleotide 2'-phosphodiesterase: WESB_1687.
  3'-UMP => Uridine. 3'-UMP + H2O <=> Uridine + Orthophosphate (R01877, EC 3.1.3.6). Catalysed by 2',3'-cyclic-nucleotide 2'-phosphodiesterase / 3'-nucleotidase: WESB_0930.
  2',3'-Cyclic CMP => 3'-CMP. 2',3'-Cyclic CMP + H2O <=> 3'-CMP (R03929, EC 3.1.4.16). Catalysed by 2',3'-cyclic-nucleotide 2'-phosphodiesterase / 3'-nucleotidase: WESB_0930; 2',3'-cyclic-nucleotide 2'-phosphodiesterase: WESB_1687.
  3'-CMP => Cytidine. 3'-CMP + H2O <=> Cytidine + Orthophosphate (R02370, EC 3.1.3.6). Catalysed by 2',3'-cyclic-nucleotide 2'-phosphodiesterase / 3'-nucleotidase: WESB_0930.

## Compounds on the reference map, across all species
UDP; DNA; RNA; CMP; CTP; L-Glutamine; UTP; Urea; beta-Alanine; UMP; Uracil; CDP; 5-Phospho-alpha-D-ribose 1-diphosphate; Carbamoyl phosphate; Thymine; Thymidine; 3-Oxopropanoate; dCMP; Orotate; Uridine; (S)-Dihydroorotate; dTDP; dTMP; dUMP; Cytosine; Malonate; 5,6-Dihydrouracil; N-Carbamoyl-L-aspartate; dCTP; dTTP; dUTP; Cytidine; Deoxyuridine; 2-Deoxy-D-ribose 1-phosphate; dCDP; Barbiturate; Deoxycytidine; 3',5'-Cyclic CMP; 3-Hydroxypropanoate; Orotidine 5'-phosphate; Pseudouridine 5'-phosphate; (R)-3-Amino-2-methylpropanoate; dUDP; 3'-UMP; Carbamate; Pseudouridine; Methylmalonate; 2',3'-Cyclic CMP; 2',3'-Cyclic UMP; 5-Methylcytosine; 3-Ureidopropionate; 5-Hydroxymethyldeoxycytidylate; 5-Methylbarbiturate; 3'-CMP; P1,P4-Bis(5'-uridyl) tetraphosphate; 2'-Deoxy-5-hydroxymethylcytidine-5'-diphosphate; 2'-Deoxy-5-hydroxymethylcytidine-5'-triphosphate; 3-Oxo-3-ureidopropanoate; (Z)-3-Ureidoacrylate peracid; (Z)-3-Peroxyaminoacrylate; Aminoacrylate; Ureidoacrylate; 3-Oxo-3-ureidoisobutyrate; (R)-5,6-Dihydrothymine; (R)-3-Ureidoisobutyrate; 3',5'-Cyclic UMP

## Related pathways
  Pentose phosphate pathway; Arginine biosynthesis; Alanine, aspartate and glutamate metabolism; Valine, leucine and isoleucine degradation; beta-Alanine metabolism
